# Kalax.0057s0130 targets

Organism: Kalanchoe marnieriana
Source: PlantRegMap
Method: promoter scan with the factor's binding motif, no further support

Genes with the motif in their promoter (747):
Kalax.0002s0151 Kalax.0681s0012 Kalax.0128s0023 Kalax.0730s0003 Kalax.1051s0010 Kalax.0438s0002 Kalax.0073s0044 Kalax.0005s0238 Kalax.0545s0018 Kalax.0175s0020 Kalax.0217s0068 Kalax.0263s0066 Kalax.0060s0024 Kalax.0249s0023 Kalax.0364s0013 Kalax.0303s0031 Kalax.0009s0024 Kalax.0165s0049 Kalax.0022s0024 Kalax.0776s0020 Kalax.0776s0006 Kalax.0469s0021 Kalax.0022s0153 Kalax.0992s0001 Kalax.1081s0023
Kalax.1109s0003 Kalax.0020s0124 Kalax.0293s0025 Kalax.0217s0018 Kalax.0253s0047 Kalax.0012s0258 Kalax.1287s0003 Kalax.0114s0021 Kalax.0260s0006 Kalax.0637s0016 Kalax.1389s0005 Kalax.0307s0004 Kalax.0072s0084 Kalax.0009s0018 Kalax.0007s0192 Kalax.0005s0248 Kalax.0184s0043 Kalax.0016s0075 Kalax.0331s0024 Kalax.1200s0016 Kalax.0093s0092 Kalax.0107s0038 Kalax.0024s0020 Kalax.0351s0006 Kalax.0555s0010
Kalax.0069s0071 Kalax.0675s0012 Kalax.0778s0010 Kalax.1302s0002 Kalax.0018s0170 Kalax.0173s0037 Kalax.0710s0008 Kalax.0773s0033 Kalax.0321s0037 Kalax.0308s0011 Kalax.0479s0019 Kalax.0153s0018 Kalax.0105s0003 Kalax.0462s0023 Kalax.0023s0086 Kalax.0032s0095 Kalax.1368s0004 Kalax.0589s0006 Kalax.0682s0006 Kalax.0514s0010 Kalax.0005s0099 Kalax.0205s0013 Kalax.0085s0040 Kalax.0238s0044 Kalax.0034s0082
Kalax.0024s0070 Kalax.0434s0034 Kalax.0010s0035 Kalax.0164s0047 Kalax.0258s0058 Kalax.0044s0111 Kalax.0109s0096 Kalax.0019s0044 Kalax.0073s0102 Kalax.0316s0018 Kalax.0394s0014 Kalax.0793s0023 Kalax.0092s0008 Kalax.0670s0016 Kalax.0446s0014 Kalax.0645s0004 Kalax.0559s0026 Kalax.0364s0007 Kalax.0051s0010 Kalax.0386s0021 Kalax.0007s0181 Kalax.0915s0005 Kalax.0176s0025 Kalax.0420s0016 Kalax.0053s0020
Kalax.0356s0036 Kalax.0034s0013 Kalax.0249s0013 Kalax.0605s0013 Kalax.0109s0111 Kalax.0711s0017 Kalax.0164s0021 Kalax.0244s0044 Kalax.0285s0030 Kalax.0752s0009 Kalax.0822s0002 Kalax.0390s0018 Kalax.0164s0039 Kalax.0298s0072 Kalax.0131s0040 Kalax.0771s0006 Kalax.0033s0158 Kalax.0089s0021 Kalax.1605s0002 Kalax.0119s0010 Kalax.0145s0021 Kalax.0708s0019 Kalax.0351s0042 Kalax.0002s0268 Kalax.0136s0026
Kalax.0197s0042 Kalax.0026s0134 Kalax.0493s0037 Kalax.0058s0043 Kalax.0178s0092 Kalax.0444s0027 Kalax.0789s0006 Kalax.1476s0005 Kalax.0408s0001 Kalax.0061s0127 Kalax.0385s0028 Kalax.0893s0011 Kalax.0196s0087 Kalax.0181s0064 Kalax.0242s0017 Kalax.0128s0025 Kalax.1121s0004 Kalax.0360s0002 Kalax.0200s0016 Kalax.0006s0171 Kalax.0531s0017 Kalax.0022s0179 Kalax.1572s0001 Kalax.1523s0002 Kalax.0006s0267
Kalax.0217s0056 Kalax.0420s0007 Kalax.0055s0005 Kalax.0565s0032 Kalax.0140s0058 Kalax.0691s0012 Kalax.0010s0112 Kalax.0400s0012 Kalax.0445s0028 Kalax.0020s0111 Kalax.0486s0010 Kalax.0260s0023 Kalax.0137s0001 Kalax.0456s0003 Kalax.0129s0027 Kalax.0806s0006 Kalax.1636s0002 Kalax.0451s0039 Kalax.0076s0067 Kalax.0341s0049 Kalax.0074s0009 Kalax.0038s0105 Kalax.0368s0013 Kalax.0146s0049 Kalax.0058s0005
Kalax.0142s0048 Kalax.0140s0047 Kalax.0051s0102 Kalax.0001s0133 Kalax.0445s0017 Kalax.0199s0039 Kalax.0114s0041 Kalax.0427s0004 Kalax.0268s0044 Kalax.0211s0021 Kalax.1216s0004 Kalax.0136s0064 Kalax.0005s0075 Kalax.0014s0033 Kalax.0097s0069 Kalax.0130s0082 Kalax.0177s0034 Kalax.0033s0006 Kalax.0216s0054 Kalax.0797s0006 Kalax.0031s0147 Kalax.0444s0032 Kalax.0205s0045 Kalax.0164s0028 Kalax.0893s0010
Kalax.0001s0095 Kalax.0979s0009 Kalax.0523s0015 Kalax.0195s0044 Kalax.1148s0004 Kalax.1085s0003 Kalax.0415s0004 Kalax.0102s0050 Kalax.0016s0115 Kalax.0172s0064 Kalax.0907s0002 Kalax.0351s0041 Kalax.0031s0029 Kalax.0496s0009 Kalax.0703s0003 Kalax.0039s0161 Kalax.0182s0042 Kalax.0016s0186 Kalax.1117s0012 Kalax.0791s0002 Kalax.0037s0012 Kalax.0028s0088 Kalax.0115s0033 Kalax.0599s0016 Kalax.0082s0049
Kalax.0222s0018 Kalax.0016s0206 Kalax.0634s0001 Kalax.0087s0069 Kalax.0399s0038 Kalax.0157s0012 Kalax.0100s0075 Kalax.0636s0012 Kalax.0492s0046 Kalax.0005s0100 Kalax.0586s0028 Kalax.1788s0001 Kalax.0461s0031 Kalax.0276s0020 Kalax.1192s0007 Kalax.0212s0019 Kalax.1835s0002 Kalax.0029s0057 Kalax.0028s0066 Kalax.0164s0065 Kalax.0142s0012 Kalax.1742s0002 Kalax.0054s0037 Kalax.0023s0060 Kalax.0088s0007
Kalax.0002s0228 Kalax.0146s0002 Kalax.0496s0028 Kalax.0002s0332 Kalax.0058s0112 Kalax.0158s0055 Kalax.0002s0142 Kalax.0132s0088 Kalax.0104s0032 Kalax.0163s0019 Kalax.0622s0028 Kalax.0555s0031 Kalax.0646s0028 Kalax.0236s0044 Kalax.0309s0009 Kalax.0248s0048 Kalax.0832s0009 Kalax.0329s0014 Kalax.1307s0001 Kalax.0895s0009 Kalax.0631s0014 Kalax.0421s0047 Kalax.0159s0024 Kalax.0258s0043 Kalax.0448s0008
Kalax.0213s0026 Kalax.0023s0059 Kalax.0105s0004 Kalax.0118s0061 Kalax.0591s0007 Kalax.0080s0054 Kalax.0029s0067 Kalax.0005s0018 Kalax.0252s0024 Kalax.0016s0037 Kalax.1724s0002 Kalax.0051s0067 Kalax.0053s0092 Kalax.0009s0010 Kalax.0423s0010 Kalax.0033s0016 Kalax.0833s0014 Kalax.0363s0002 Kalax.1354s0005 Kalax.0655s0005 Kalax.0299s0003 Kalax.0377s0002 Kalax.1113s0005 Kalax.0178s0058 Kalax.0001s0149
Kalax.0771s0015 Kalax.1157s0001 Kalax.0204s0022 Kalax.0017s0121 Kalax.0011s0081 Kalax.0008s0200 Kalax.0180s0060 Kalax.0434s0015 Kalax.0338s0018 Kalax.0551s0006 Kalax.0901s0003 Kalax.0356s0035 Kalax.0813s0010 Kalax.0038s0153 Kalax.0061s0076 Kalax.0001s0011 Kalax.0291s0024 Kalax.0001s0270 Kalax.0074s0026 Kalax.0724s0005 Kalax.1202s0001 Kalax.0009s0069 Kalax.0017s0138 Kalax.0191s0038 Kalax.0027s0018
Kalax.0063s0102 Kalax.0338s0002 Kalax.0901s0008 Kalax.1135s0003 Kalax.0186s0037 Kalax.1116s0010 Kalax.1143s0011 Kalax.0385s0019 Kalax.0189s0025 Kalax.0394s0003 Kalax.0847s0016 Kalax.0201s0028 Kalax.0104s0087 Kalax.0030s0109 Kalax.0023s0178 Kalax.0034s0059 Kalax.0747s0009 Kalax.0650s0008 Kalax.0384s0002 Kalax.0110s0090 Kalax.0586s0029 Kalax.0235s0039 Kalax.0163s0037 Kalax.0351s0007 Kalax.0878s0002
Kalax.0005s0068 Kalax.0946s0006 Kalax.0121s0007 Kalax.0682s0015 Kalax.0529s0003 Kalax.0118s0014 Kalax.0072s0027 Kalax.0677s0022 Kalax.0512s0015 Kalax.1466s0002 Kalax.0061s0159 Kalax.0450s0015 Kalax.0676s0004 Kalax.0540s0008 Kalax.0069s0090 Kalax.0733s0016 Kalax.0107s0093 Kalax.0128s0034 Kalax.0492s0003 Kalax.0345s0038 Kalax.0001s0032 Kalax.0262s0005 Kalax.0013s0191 Kalax.0631s0024 Kalax.0645s0013
Kalax.0056s0055 Kalax.0561s0019 Kalax.0952s0002 Kalax.0649s0019 Kalax.0687s0007 Kalax.0258s0042 Kalax.0013s0093 Kalax.0006s0119 Kalax.0756s0009 Kalax.0238s0076 Kalax.0847s0015 Kalax.0004s0049 Kalax.0352s0053 Kalax.1194s0004 Kalax.0901s0002 Kalax.0828s0001 Kalax.0131s0050 Kalax.0206s0058 Kalax.0426s0002 Kalax.0266s0039 Kalax.0194s0003 Kalax.0008s0229 Kalax.0186s0028 Kalax.0057s0104 Kalax.0020s0212
Kalax.0708s0018 Kalax.0741s0008 Kalax.0669s0026 Kalax.1092s0008 Kalax.0184s0006 Kalax.0014s0088 Kalax.0439s0013 Kalax.0884s0005 Kalax.0292s0030 Kalax.0147s0006 Kalax.0385s0011 Kalax.0065s0030 Kalax.0568s0021 Kalax.0702s0004 Kalax.0463s0011 Kalax.0182s0068 Kalax.0497s0002 Kalax.1633s0005 Kalax.0213s0027 Kalax.0544s0019 Kalax.0114s0062 Kalax.0302s0037 Kalax.0847s0007 Kalax.0053s0036 Kalax.0739s0022
Kalax.1296s0006 Kalax.0174s0031 Kalax.0011s0012 Kalax.0291s0005 Kalax.0152s0043 Kalax.0013s0276 Kalax.0179s0052 Kalax.0210s0038 Kalax.0065s0098 Kalax.0358s0025 Kalax.0459s0002 Kalax.0049s0027 Kalax.0207s0023 Kalax.0005s0207 Kalax.0281s0037 Kalax.0162s0105 Kalax.0028s0100 Kalax.0133s0043 Kalax.0854s0024 Kalax.0165s0062 Kalax.0284s0009 Kalax.0150s0033 Kalax.0096s0058 Kalax.0294s0022 Kalax.0114s0046
Kalax.1031s0001 Kalax.0230s0014 Kalax.0006s0247 Kalax.0719s0003 Kalax.0719s0004 Kalax.0018s0172 Kalax.0081s0018 Kalax.0217s0019 Kalax.0037s0087 Kalax.0903s0009 Kalax.0229s0008 Kalax.0368s0005 Kalax.0928s0004 Kalax.0084s0010 Kalax.1107s0004 Kalax.0432s0033 Kalax.0383s0037 Kalax.0200s0005 Kalax.0260s0008 Kalax.0965s0004 Kalax.0442s0030 Kalax.0152s0053 Kalax.0011s0043 Kalax.0001s0067 Kalax.0017s0226
Kalax.0117s0010 Kalax.0230s0022 Kalax.1617s0001 Kalax.0491s0010 Kalax.0073s0054 Kalax.0064s0022 Kalax.0422s0030 Kalax.0092s0099 Kalax.0479s0018 Kalax.0116s0040 Kalax.0221s0018 Kalax.0001s0143 Kalax.1270s0010 Kalax.0038s0018 Kalax.0086s0041 Kalax.1048s0004 Kalax.0539s0019 Kalax.0579s0003 Kalax.0335s0051 Kalax.0579s0004 Kalax.0203s0015 Kalax.0649s0018 Kalax.1180s0007 Kalax.0329s0051 Kalax.0081s0012
Kalax.0355s0015 Kalax.0406s0019 Kalax.0807s0005 Kalax.0160s0010 Kalax.1580s0001 Kalax.0127s0032 Kalax.0132s0048 Kalax.0122s0017 Kalax.0002s0108 Kalax.1303s0003 Kalax.0377s0012 Kalax.0049s0028 Kalax.0021s0106 Kalax.0398s0035 Kalax.0930s0015 Kalax.0028s0023 Kalax.0279s0026 Kalax.0009s0044 Kalax.0895s0010 Kalax.1090s0002 Kalax.1189s0005 Kalax.0757s0018 Kalax.0152s0033 Kalax.0463s0010 Kalax.0919s0011
Kalax.0374s0028 Kalax.0127s0009 Kalax.1517s0003 Kalax.0531s0027 Kalax.0869s0002 Kalax.0034s0079 Kalax.0835s0005 Kalax.0038s0166 Kalax.0039s0178 Kalax.0490s0035 Kalax.0154s0001 Kalax.0052s0086 Kalax.0032s0144 Kalax.0189s0051 Kalax.3189s0001 Kalax.0160s0013 Kalax.0928s0014 Kalax.0096s0055 Kalax.0121s0008 Kalax.0279s0036 Kalax.0744s0011 Kalax.0060s0089 Kalax.0339s0015 Kalax.0386s0007 Kalax.0014s0060
Kalax.0166s0070 Kalax.0872s0006 Kalax.0186s0064 Kalax.0835s0012 Kalax.0044s0079 Kalax.0046s0034 Kalax.0178s0091 Kalax.0385s0043 Kalax.0310s0019 Kalax.0136s0071 Kalax.0180s0034 Kalax.0755s0009 Kalax.1411s0005 Kalax.0349s0004 Kalax.0053s0051 Kalax.0039s0044 Kalax.0478s0033 Kalax.0038s0019 Kalax.0647s0020 Kalax.0005s0280 Kalax.0329s0002 Kalax.0066s0061 Kalax.1301s0011 Kalax.0735s0009 Kalax.0420s0047
Kalax.0016s0030 Kalax.0061s0160 Kalax.0196s0071 Kalax.0204s0075 Kalax.0276s0038 Kalax.0499s0003 Kalax.0341s0003 Kalax.0816s0014 Kalax.0456s0019 Kalax.0810s0022 Kalax.0177s0064 Kalax.0067s0103 Kalax.0172s0071 Kalax.0188s0023 Kalax.0114s0032 Kalax.0401s0009 Kalax.0591s0027 Kalax.0135s0024 Kalax.0833s0013 Kalax.0047s0096 Kalax.0010s0129 Kalax.0092s0016 Kalax.0229s0040 Kalax.0375s0014 Kalax.0303s0032
Kalax.0082s0095 Kalax.0185s0041 Kalax.1063s0005 Kalax.0038s0135 Kalax.0341s0054 Kalax.0496s0029 Kalax.0330s0041 Kalax.0197s0021 Kalax.0164s0091 Kalax.0277s0051 Kalax.0034s0157 Kalax.0145s0017 Kalax.0644s0014 Kalax.1148s0003 Kalax.0229s0072 Kalax.0810s0003 Kalax.0187s0028 Kalax.1052s0008 Kalax.0245s0027 Kalax.0298s0049 Kalax.0087s0059 Kalax.0053s0002 Kalax.0569s0006 Kalax.0009s0002 Kalax.0052s0033
Kalax.1589s0003 Kalax.1199s0003 Kalax.0178s0083 Kalax.0956s0010 Kalax.0049s0021 Kalax.0354s0018 Kalax.0081s0004 Kalax.0375s0054 Kalax.0733s0013 Kalax.0325s0012 Kalax.0084s0035 Kalax.0124s0073 Kalax.0846s0008 Kalax.0186s0024 Kalax.0109s0074 Kalax.0020s0125 Kalax.0132s0092 Kalax.0035s0135 Kalax.0411s0014 Kalax.0362s0037 Kalax.0115s0039 Kalax.0067s0015 Kalax.0035s0125 Kalax.0580s0004 Kalax.0005s0031
Kalax.0208s0014 Kalax.0293s0024 Kalax.0015s0059 Kalax.0659s0002 Kalax.0020s0013 Kalax.0492s0022 Kalax.0858s0013 Kalax.0086s0102 Kalax.0005s0284 Kalax.0066s0071 Kalax.0030s0124 Kalax.0691s0007 Kalax.0027s0166 Kalax.0011s0176 Kalax.0268s0034 Kalax.0201s0039 Kalax.0204s0030 Kalax.0804s0005 Kalax.0072s0028 Kalax.0044s0009 Kalax.0098s0011 Kalax.0026s0070 Kalax.0195s0032 Kalax.0010s0165 Kalax.0334s0008
Kalax.1202s0013 Kalax.1210s0006 Kalax.0229s0073 Kalax.0149s0014 Kalax.0336s0045 Kalax.0062s0091 Kalax.0273s0007 Kalax.0132s0049 Kalax.0188s0048 Kalax.0003s0261 Kalax.0023s0139 Kalax.0092s0034 Kalax.0001s0235 Kalax.0683s0008 Kalax.0049s0004 Kalax.1021s0007 Kalax.0034s0049 Kalax.0491s0006 Kalax.0543s0001 Kalax.0159s0072 Kalax.0060s0125 Kalax.0033s0028 Kalax.0761s0008 Kalax.0797s0003 Kalax.0112s0057
Kalax.0008s0015 Kalax.1236s0001 Kalax.0483s0012 Kalax.0016s0246 Kalax.0372s0032 Kalax.0183s0013 Kalax.0232s0030 Kalax.0458s0009 Kalax.0560s0014 Kalax.0831s0002 Kalax.0225s0062 Kalax.0154s0049 Kalax.0232s0051 Kalax.0039s0160 Kalax.0345s0026 Kalax.0199s0029 Kalax.0958s0008 Kalax.0493s0044 Kalax.0019s0088 Kalax.0673s0008 Kalax.0066s0069 Kalax.0377s0050 Kalax.0323s0003 Kalax.0084s0017 Kalax.0017s0159
Kalax.0431s0007 Kalax.0189s0058 Kalax.0186s0013 Kalax.0015s0183 Kalax.1684s0002 Kalax.0009s0001 Kalax.0234s0050 Kalax.0109s0049 Kalax.0021s0120 Kalax.0180s0028 Kalax.0267s0034 Kalax.0315s0040 Kalax.1423s0007 Kalax.0415s0018 Kalax.0666s0019 Kalax.1055s0001 Kalax.0765s0001 Kalax.1182s0002 Kalax.0818s0003 Kalax.0089s0008 Kalax.0077s0066 Kalax.1210s0001
